Cell wall organisation > cellulose > cellulose synthase complex (CSC) > CSC components > cellulose synthase (CesA)
Hordeum vulgare, MapMan bin assignment (PLAZA 5.0)

Identifier: 21.1.1.1.1
Parent bin: Cell wall organisation > cellulose > cellulose synthase complex (CSC) > CSC components

Genes assigned to this bin (8):
- Horvu_MOREX_6H01G088400
- Horvu_MOREX_3H01G430400
- Horvu_MOREX_5H01G649400
- Horvu_MOREX_5H01G371400
- Horvu_MOREX_1H01G248100
- Horvu_MOREX_2H01G113700
- Horvu_MOREX_1H01G173900
- Horvu_MOREX_5H01G703200
